Vesicle trafficking > post-Golgi trafficking > vesicle tethering > RAB-GTPase membrane association > RAB-GTPase GDP-dissociation inhibitor (RAB-GDI)
Secale cereale, MapMan bin assignment (PLAZA 5.0)

Identifier: 22.3.4.4.2
Parent bin: Vesicle trafficking > post-Golgi trafficking > vesicle tethering > RAB-GTPase membrane association

Genes assigned to this bin (5):
GWHGASIY028559, GWHGASIY003431, GWHGASIY038568, GWHGASIY024305, GWHGASIY003430
